# Birc6
Organism: Rattus norvegicus (translated from human by orthology)
Modification: phosphorylation
Evidence: text mining, prediction, high-throughput screens or automatic expansion of pathway diagrams; not curated as such by hand; the effect may be indirect

Proteins and sites reported downstream:
1. NP+001164067: Ser483 [Sparser; PMID 28520795]